Multi-process regulation > G-protein-dependent signalling > heterotrimeric G-protein complex
Ceratophyllum demersum, MapMan bin assignment (PLAZA 5.0)

Identifier: 27.9.2
Parent bin: Multi-process regulation > G-protein-dependent signalling
Child terms with annotated genes: Multi-process regulation > G-protein-dependent signalling > heterotrimeric G-protein complex > canonical component alpha (GPA) (1); Multi-process regulation > G-protein-dependent signalling > heterotrimeric G-protein complex > non-canonical component alpha (XLG) (5); Multi-process regulation > G-protein-dependent signalling > heterotrimeric G-protein complex > component beta (1); Multi-process regulation > G-protein-dependent signalling > heterotrimeric G-protein complex > component gamma (3)

Multi-process regulation > G-protein-dependent signalling > heterotrimeric G-protein complex > canonical component alpha (GPA) (1):
- CDE06G1407

Multi-process regulation > G-protein-dependent signalling > heterotrimeric G-protein complex > non-canonical component alpha (XLG) (5):
CDE02G1741, CDE03G0275, CDE04G2771, CDE05G0626, CDE11G1144

Multi-process regulation > G-protein-dependent signalling > heterotrimeric G-protein complex > component beta (1):
CDE04G3403

Multi-process regulation > G-protein-dependent signalling > heterotrimeric G-protein complex > component gamma (3):
CDE05G1226 CDE05G1970 CDE05G2490
